Organism: Aeromonas salmonicida sub salmonicida A449, genome GCF_000196395.1 (Gammaproteobacteria); 14 of 15 orthologous groups of one pathway present.

- AccA, Acetyl-CoA carboxylase alpha subunit (COG0825; EC 6.4.1.2): ASA_RS15640 (WP_005312096.1, 316 aa)
  hydrogencarbonate + acetyl-CoA + ATP = malonyl-CoA + ADP + phosphate + H(+)
- AccB, Biotin carboxyl carrier protein (COG0511): ASA_RS02220 (WP_005314148.1, 630 aa), ASA_RS04915 (WP_005317652.1, 144 aa), ASA_RS08370 (WP_005314724.1, 472 aa)
- AccC, Biotin carboxylase (COG0439; EC 6.3.4.14): ASA_RS04910 (WP_005317655.1, 446 aa)
  N(6)-biotinyl-L-lysyl-[protein] + hydrogencarbonate + ATP = N(6)-carboxybiotinyl-L-lysyl-[protein] + ADP + phosphate + H(+)
- AccD, Acetyl-CoA carboxylase beta subunit (COG0777; EC 6.4.1.2): ASA_RS12655 (WP_005310570.1, 287 aa)
  hydrogencarbonate + acetyl-CoA + ATP = malonyl-CoA + ADP + phosphate + H(+)
- FabD, Malonyl CoA-acyl carrier protein transacylase (COG0331; EC 2.3.1.39): ASA_RS10285 (WP_005311498.1, 308 aa)
  holo-[ACP] + malonyl-CoA = malonyl-[ACP] + CoA
- FabH, 3-oxoacyl-[acyl-carrier-protein] synthase III (COG0332; EC 2.3.1.41;EC 2.3.1.180): ASA_RS10290 (WP_011898704.1, 319 aa), ASA_RS15205 (WP_005312379.1, 373 aa), ASA_RS16215 (WP_005311861.1, 362 aa)
  a fatty acyl-[ACP] + malonyl-[ACP] + H(+) = a 3-oxoacyl-[ACP] + holo-[ACP] + CO2; malonyl-[ACP] + acetyl-CoA + H(+) = 3-oxobutanoyl-[ACP] + CO2 + CoA
- FabG, 3-oxoacyl-[acyl-carrier-protein] reductase (COG1028; EC 1.1.1.100): ASA_RS00900 (WP_005318273.1, 249 aa), ASA_RS01370 (WP_005318492.1, 234 aa), ASA_RS02265 (WP_005314135.1, 249 aa), ASA_RS02430 (WP_005314078.1, 239 aa), ASA_RS04715 (WP_005317763.1, 241 aa), ASA_RS08080 (WP_005314532.1, 257 aa), ASA_RS08790 (WP_005314976.1, 233 aa), ASA_RS09235 (WP_005315268.1, 249 aa), ASA_RS09615 (WP_011898669.1, 253 aa), ASA_RS10280 (WP_005311499.1, 244 aa), ASA_RS11000 (WP_005311205.1, 243 aa), ASA_RS11705 (WP_005310923.1, 246 aa), ASA_RS15490 (WP_005312174.1, 251 aa), ASA_RS16865 (WP_005311619.1, 200 aa), ASA_RS17770 (WP_005318641.1, 259 aa)
  a (3R)-hydroxyacyl-[ACP] + NADP(+) = a 3-oxoacyl-[ACP] + NADPH + H(+)
- FabA, 3-hydroxymyristoyl/3-hydroxydecanoyl-[acyl carrier protein] dehydratase (COG0764; EC 4.2.1.59): ASA_RS04670 (WP_005317793.1, 123 aa), ASA_RS10010 (WP_005315696.1, 186 aa), ASA_RS15665 (WP_005312091.1, 153 aa)
  a (3R)-hydroxyacyl-[ACP] = a (2E)-enoyl-[ACP] + H2O
- FabB, 3-oxoacyl-[acyl-carrier-protein] synthase (COG0304; EC 2.3.1.41): ASA_RS04705 (WP_005317769.1, 393 aa), ASA_RS04720 (WP_005317759.1, 408 aa), ASA_RS10270 (WP_005311501.1, 413 aa), ASA_RS11815 (WP_011898801.1, 403 aa)
  a fatty acyl-[ACP] + malonyl-[ACP] + H(+) = a 3-oxoacyl-[ACP] + holo-[ACP] + CO2
- PaaJ, Acetyl-CoA acetyltransferase (COG0183; EC 2.3.1.9): ASA_RS10725 (WP_005311309.1, 436 aa), ASA_RS10785 (WP_005311285.1, 334 aa), ASA_RS21035 (WP_005320563.1, 387 aa)
  2 acetyl-CoA = acetoacetyl-CoA + CoA
- FadB, 3-hydroxyacyl-CoA dehydrogenase (COG1250; EC 1.1.1.35): ASA_RS10720 (WP_005311311.1, 716 aa), ASA_RS21030 (WP_005320561.1, 715 aa)
  a (3S)-3-hydroxyacyl-CoA + NAD(+) = a 3-oxoacyl-CoA + NADH + H(+)
- CaiD, Enoyl-CoA hydratase/carnithine racemase (COG1024; EC 4.2.1.17;EC 4.2.1.149): ASA_RS09525 (WP_005315394.1, 268 aa), ASA_RS09575 (WP_005315407.1, 279 aa), ASA_RS09600 (WP_005315423.1, 265 aa), ASA_RS09605 (WP_005315425.1, 370 aa), ASA_RS10720 (WP_005311311.1, 716 aa), ASA_RS17975 (WP_005320495.1, 249 aa), ASA_RS21030 (WP_005320561.1, 715 aa)
  (1) a 4-saturated-(3S)-3-hydroxyacyl-CoA = a (3E)-enoyl-CoA + H2O. (2) a (3S)-3-hydroxyacyl-CoA = a (2E)-enoyl-CoA + H2O; (R)-carnitinyl-CoA = crotonobetainyl-CoA + H2O
- CaiA, Acyl-CoA dehydrogenase (COG1960; EC 1.3.99.-): ASA_RS06700 (WP_005319376.1, 774 aa), ASA_RS09585 (WP_005315413.1, 382 aa), ASA_RS09595 (WP_005315421.1, 343 aa), ASA_RS13885 (WP_011898906.1, 818 aa)
- AcpP, Acyl carrier protein (COG0236): ASA_RS00840 (WP_005318255.1, 70 aa), ASA_RS04650 (WP_005317803.1, 88 aa), ASA_RS04655 (WP_005317801.1, 82 aa), ASA_RS10275 (WP_005300909.1, 78 aa)
Not found in this genome: FabI (COG0623)

Pathway or system: Fatty acids biosynthesis.
